MapMan bin: Phytohormone action > auxin > perception and signal transduction > signal mediator (ARF7/ARF19)
Species: Eucalyptus grandis
Database: MapMan bin assignment (PLAZA 5.0)
Identifier: 11.2.2.4
Parent bin: Phytohormone action > auxin > perception and signal transduction

Genes assigned to this bin (2):
- LOC104438009 (auxin response factor 19)
- LOC104437303 (auxin response factor 19)
